Glycine biosynthesis in Photobacterium proteolyticum

Class: Amino-acid biosynthesis. Proteins placed by automatic annotation (unreviewed entries).

Sub-pathway: glycine from L-serine
Step 1 of 1: glycine hydroxymethyltransferase (EC 2.1.2.1). Genes: glyA (BIT28_21005, A0A1Q9G6F0), glyA (BIT28_04055, A0A1Q9GAJ5), glyA (BIT28_18085, A0A1Q9GMP9)
  (6R)-5,10-methylene-5,6,7,8-tetrahydrofolate + glycine + H2O = (6S)-5,6,7,8-tetrahydrofolate + L-serine [RHEA:15481]
